A KEGG organism pathway
Organism: Dechloromonas denitrificans (Prokaryotes > Bacteria > Betaproteobacteria > Dechloromonas)
The steps and any description are KEGG's general ones. This genome's genes are matched to them by orthology.

Reaction sequence 1
Step 1: L-Aspartate => 4-Phospho-L-aspartate. ATP + L-Aspartate <=> ADP + 4-Phospho-L-aspartate (R00480, EC 2.7.2.4). Catalysed by aspartate kinase: KI615_09215.
Step 2: 4-Phospho-L-aspartate => L-Aspartate 4-semialdehyde. L-Aspartate 4-semialdehyde + Orthophosphate + NADP+ <=> 4-Phospho-L-aspartate + NADPH + H+ (R02291, EC 1.2.1.11). Catalysed by aspartate-semialdehyde dehydrogenase: asd (KI615_17465).
Step 3: L-Aspartate 4-semialdehyde <=> L-Homoserine. L-Homoserine + NAD+ <=> L-Aspartate 4-semialdehyde + NADH + H+ (R01773, EC 1.1.1.3). Catalysed by homoserine dehydrogenase: KI615_12450. Alternatively: L-Homoserine + NADP+ <=> L-Aspartate 4-semialdehyde + NADPH + H+ (R01775, EC 1.1.1.3). Catalysed by homoserine dehydrogenase: KI615_12450.
Step 4: L-Homoserine => O-Phospho-L-homoserine. ATP + L-Homoserine <=> ADP + O-Phospho-L-homoserine (R01771, EC 2.7.1.39). Catalysed by phosphoserine / homoserine phosphotransferase: thrH (KI615_00315); homoserine kinase type II: KI615_00785.
Step 5: O-Phospho-L-homoserine => L-Threonine. O-Phospho-L-homoserine + H2O <=> L-Threonine + Orthophosphate (R01466, EC 4.2.3.1). Catalysed by threonine synthase: KI615_12425.

Reaction sequence 2
Step 1: Glycine + Lipoylprotein <=> [Protein]-S8-aminomethyldihydrolipoyllysine + CO2 (R03425, EC 1.4.4.2). Catalysed by glycine cleavage system P protein (glycine dehydrogenase): gcvP (KI615_10230).
Step 2: [Protein]-S8-aminomethyldihydrolipoyllysine + Tetrahydrofolate <=> Dihydrolipoylprotein + 5,10-Methylenetetrahydrofolate + Ammonia (R04125, EC 2.1.2.10). Catalysed by glycine cleavage system T protein (aminomethyltransferase): gcvT (KI615_10240).
Step 3: Dihydrolipoylprotein => Lipoylprotein. Dihydrolipoylprotein + NAD+ <=> Lipoylprotein + NADH + H+ (R03815, EC 1.8.1.4). Catalysed by dihydrolipoyl dehydrogenase: lpdA (KI615_07010), lpdA (KI615_19675).
Step 4: From the substrate of step 2: Glycine + Tetrahydrofolate => Ammonia + 5,10-Methylenetetrahydrofolate. Glycine + Tetrahydrofolate + NAD+ <=> 5,10-Methylenetetrahydrofolate + Ammonia + CO2 + NADH + H+ (R01221, EC 1.4.1.27). Catalysed by glycine cleavage system P protein (glycine dehydrogenase): gcvP; dihydrolipoyl dehydrogenase: lpdA; glycine cleavage system T protein (aminomethyltransferase): gcvT; glycine cleavage system H protein: gcvH (KI615_10235), KI615_20225.

Reaction sequence 3
Step 1: L-Serine + L-Homocysteine => L-Cystathionine. L-Serine + L-Homocysteine <=> L-Cystathionine + H2O (R01290, EC 4.2.1.22). Catalysed by cystathionine beta-synthase: KI615_10715.
Step 2: L-Cystathionine <=> L-Cysteine. L-Cystathionine + H2O <=> L-Cysteine + Ammonia + 2-Oxobutanoate (R01001, EC 4.4.1.1). Catalysed by cystathionine gamma-lyase: KI615_10720.

Reaction sequence 4 (genes listed for only part of it)
Step 1: 3-Phospho-D-glycerate <=> 3-Phosphonooxypyruvate. Reaction R01513. No gene is listed for this step.
Step 2: 3-Phosphonooxypyruvate <=> O-Phospho-L-serine. O-Phospho-L-serine + 2-Oxoglutarate <=> 3-Phosphonooxypyruvate + L-Glutamate (R04173, EC 2.6.1.52). Catalysed by phosphoserine aminotransferase: serC (KI615_14965), KI615_18715.
Step 3: O-Phospho-L-serine => L-Serine. O-Phospho-L-serine + H2O <=> L-Serine + Orthophosphate (R00582, EC 3.1.3.3). Catalysed by phosphoserine phosphatase: serB (KI615_11065); phosphoserine / homoserine phosphotransferase: thrH.

Further reactions
  Glycine <=> L-Serine. 5,10-Methylenetetrahydrofolate + Glycine + H2O <=> Tetrahydrofolate + L-Serine (R00945, EC 2.1.2.1). Catalysed by glycine hydroxymethyltransferase: KI615_05285, KI615_18185.
  L-Serine => Pyruvate. L-Serine <=> Pyruvate + Ammonia (R00220, EC 4.3.1.19). Catalysed by threonine dehydratase: ilvA (KI615_21350).
  L-Threonine => 2-Oxobutanoate. L-Threonine <=> 2-Oxobutanoate + Ammonia (R00996, EC 4.3.1.19). Catalysed by threonine dehydratase: ilvA.
  L-Serine => L-Cysteine. L-Serine + Hydrogen sulfide <=> L-Cysteine + H2O (R00891, EC 4.2.1.22). Catalysed by cystathionine beta-synthase: KI615_10715.
  L-Serine => Phosphatidylserine. CDP-diacylglycerol + L-Serine <=> CMP + Phosphatidylserine (R01800, EC 2.7.8.8). Catalysed by CDP-diacylglycerol---serine O-phosphatidyltransferase: pssA (KI615_15620), pssA (KI615_19195).
  L-Serine => L-Tryptophan. L-Serine + Indoleglycerol phosphate <=> L-Tryptophan + D-Glyceraldehyde 3-phosphate + H2O (R02722, EC 4.2.1.20). Catalysed by tryptophan synthase alpha chain: trpA (KI615_17435); tryptophan synthase beta chain: trpB (KI615_17440); tryptophan synthase beta chain: KI615_03015.
  D-Glycerate <=> Hydroxypyruvate. D-Glycerate + NAD+ <=> Hydroxypyruvate + NADH + H+ (R01388, EC 1.1.1.29). Catalysed by glycerate dehydrogenase: KI615_05760.
  D-Glycerate => 2-Phospho-D-glycerate. D-Glycerate + ATP <=> 2-Phospho-D-glycerate + ADP (R08572, EC 2.7.1.165). Catalysed by glycerate 2-kinase: KI615_06085.
  2-Phospho-D-glycerate <=> 3-Phospho-D-glycerate (R01518, EC 5.4.2.11, 5.4.2.12). Catalysed by 2,3-bisphosphoglycerate-independent phosphoglycerate mutase: gpmI (KI615_01440); 2,3-bisphosphoglycerate-dependent phosphoglycerate mutase: KI615_18190.

Name of this pathway: Glycine, serine and threonine metabolism - Dechloromonas denitrificans
KEGG pathway dden00260
Class: Metabolism > Amino acid metabolism

Modules complete in this genome
  Cysteine biosynthesis, homocysteine + serine => cysteine (M00338)
  Threonine biosynthesis, aspartate => homoserine => threonine (M00018)
  Glycine cleavage system (M00621)
